Gut microbiome atlas model msp_0462: Valine, leucine and isoleucine degradation
Organism: unclassified Ruminococcaceae (metagenomic species pangenome msp_0462)
3 reactions.
The model file names no subsystems; reactions are grouped by the subsystem or pathway that their identifiers have in BiGG, VMH, KEGG or MetaCyc, so a group may be only a fragment of its pathway.

- 3-Hydroxyisovaleryl-CoA -> H2O + Dimethylacryloyl-CoA in the cytosol. 3-Hydroxyisopentyl-CoA hydro-lyase (EC 4.2.1.17), no gene assigned.
- 2-methyl-3-hydroxy-butyryl-CoA <-> H2O + Tiglyl-CoA in the cytosol. (2S,3S)-3-Hydroxy-2-methylbutanoyl-CoA hydro-liase (EC 4.2.1.17), no gene assigned.
- H2O + Methacrylyl-CoA <-> (S)-3-Hydroxyisobutyryl-CoA in the cytosol. (S)-3-Hydroxyisobutyryl-CoA hydro-lyase (EC 4.2.1.17), no gene assigned.